One subsystem of EMBL GEMs Methyloglobulus morosus KoM1, a genome-scale metabolic model of Methyloglobulus morosus KoM1: 3 reactions and 2 genes.
The model file names no subsystems; reactions are grouped by the subsystem or pathway that their identifiers have in BiGG, VMH, KEGG or MetaCyc, so a group may be only a fragment of its pathway.

1. Malic enzyme (NADP), EC 1.1.1.40
   L-Malate + Nicotinamide adenine dinucleotide phosphate → CO2 + Nicotinamide adenine dinucleotide phosphate - reduced + Pyruvate  (cytosol)
   Genes: WP_023496249.1

2. Inorganic diphosphatase, EC 3.6.1.1
   H2O + Diphosphate → H+ + 2 Phosphate  (cytosol)
   Genes: WP_023494606.1

3. Inorganic triphosphatase, EC 3.6.1.25
   H2O + Inorganic triphosphate → H+ + Phosphate + Diphosphate  (cytosol)
   Genes: WP_023494606.1

Genes: WP_023496249.1, WP_023494606.1

Subsystem: Anaplerotic Reactions